Solute transport > primary active transport > ABC superfamily > ABC2 family > subfamily ABCG transporter
Secale cereale, MapMan bin assignment (PLAZA 5.0)

Identifier: 24.1.3.2.2
Parent bin: Solute transport > primary active transport > ABC superfamily > ABC2 family

Genes assigned to this bin (79):
GWHGASIY001795, GWHGASIY041893, GWHGASIY015182, GWHGASIY001640, GWHGASIY004936, GWHGASIY042321, GWHGASIY043546, GWHGASIY030978, GWHGASIY036541, GWHGASIY025620, GWHGASIY022956, GWHGASIY034713, GWHGASIY040166, GWHGASIY004275, GWHGASIY010017, GWHGASIY036991, GWHGASIY021730, GWHGASIY042885, GWHGASIY017861, GWHGASIY015143, GWHGASIY016558, GWHGASIY029138, GWHGASIY004938, GWHGASIY025619, GWHGASIY029553,
GWHGASIY036815, GWHGASIY031709, GWHGASIY042784, GWHGASIY038628, GWHGASIY034282, GWHGASIY009765, GWHGASIY040349, GWHGASIY029400, GWHGASIY012696, GWHGASIY015783, GWHGASIY001930, GWHGASIY022037, GWHGASIY022298, GWHGASIY036504, GWHGASIY036560, GWHGASIY013983, GWHGASIY034707, GWHGASIY012902, GWHGASIY006864, GWHGASIY018738, GWHGASIY022277, GWHGASIY037882, GWHGASIY036542, GWHGASIY027949, GWHGASIY040197,
GWHGASIY000539, GWHGASIY043449, GWHGASIY006518, GWHGASIY012108, GWHGASIY009990, GWHGASIY031328, GWHGASIY039061, GWHGASIY038087, GWHGASIY026662, GWHGASIY020914, GWHGASIY024809, GWHGASIY029137, GWHGASIY030515, GWHGASIY009767, GWHGASIY015145, GWHGASIY015144, GWHGASIY021674, GWHGASIY010877, GWHGASIY040574, GWHGASIY029912, GWHGASIY036540, GWHGASIY013982, GWHGASIY035390, GWHGASIY003212, GWHGASIY010011,
GWHGASIY036663, GWHGASIY040167, GWHGASIY043841, GWHGASIY010838
